MapMan bin: RNA processing > RNA surveillance > mRNA deadenylation-dependent decay > mRNA decapping complex
Species: Magnolia biondii
Database: MapMan bin assignment (PLAZA 5.0)
Identifier: 16.4.2.2
Parent bin: RNA processing > RNA surveillance > mRNA deadenylation-dependent decay
Child terms with annotated genes: RNA processing > RNA surveillance > mRNA deadenylation-dependent decay > mRNA decapping complex > regulatory component DCP1 (1); RNA processing > RNA surveillance > mRNA deadenylation-dependent decay > mRNA decapping complex > regulatory component DCP5 (2); RNA processing > RNA surveillance > mRNA deadenylation-dependent decay > mRNA decapping complex > scaffold component VCS (4)

RNA processing > RNA surveillance > mRNA deadenylation-dependent decay > mRNA decapping complex > regulatory component DCP1 (1):
- MBI17_g01491_MAGBIO

RNA processing > RNA surveillance > mRNA deadenylation-dependent decay > mRNA decapping complex > regulatory component DCP5 (2):
MBI10_g46800_MAGBIO, MBI16_g23747_MAGBIO

RNA processing > RNA surveillance > mRNA deadenylation-dependent decay > mRNA decapping complex > scaffold component VCS (4):
MBI14_g30654_MAGBIO, MBI15_g00880_MAGBIO, MBI15_g35676_MAGBIO, MBI15_g41024_MAGBIO
